# Benzoate degradation - Bacteroides intestinalis
KEGG pathway bis00362
Organism: Bacteroides intestinalis (Prokaryotes > Bacteria > Bacteroidota > Bacteroides)
Derived from the reference map by orthology, which does not show that the pathway is active here.
Class: Metabolism > Xenobiotics biodegradation and metabolism

[Reactions]
2-Carboxy-2,5-dihydro-5-oxofuran-2-acetate <=> 2-Oxo-2,3-dihydrofuran-5-acetate. 2-Carboxy-2,5-dihydro-5-oxofuran-2-acetate <=> 2-Oxo-2,3-dihydrofuran-5-acetate + CO2 (R03470, EC 4.1.1.44). Catalysed by 4-carboxymuconolactone decarboxylase: DXK01_002690.
Glutaconyl-1-CoA => Crotonoyl-CoA. Glutaconyl-1-CoA <=> Crotonoyl-CoA + CO2 (R03028, EC 1.3.8.6, 7.2.4.5). Catalysed by carboxybiotin decarboxylase: DXK01_011370, DXK01_021105, DXK01_005930; glutaconyl-CoA/methylmalonyl-CoA decarboxylase subunit gamma: DXK01_011375.
